Pathway: Glycerolipid metabolism - Allobrachymonas wangyanguii
KEGG pathway bwn00561
Organism: Allobrachymonas wangyanguii (Prokaryotes > Bacteria > Betaproteobacteria > Allobrachymonas)
Projected from a reference pathway through KEGG orthologs, so not all of it need apply to this organism.
Only part of this genome's gene assignments is listed here.
Class: Metabolism > Lipid metabolism

Reactions
- Acyl-[acyl-carrier protein] => Acyl phosphate. Acyl-[acyl-carrier protein] + Orthophosphate <=> Acyl phosphate + Acyl-carrier protein (R12240, EC 2.3.1.274). Catalysed by phosphate acyltransferase: plsX (ACI3EV_04560).
